Organism: Fragaria vesca
Source: MapMan bin assignment (PLAZA 5.0)

4,6-dehydratase (1):
FvH4_1g12010

Synthase (1):
FvH4_4g08850

MapMan bin: Carbohydrate metabolism > nucleotide sugar biosynthesis > GDP-L-fucose biosynthesis > de novo biosynthesis
Identifier: 3.13.2.1
Parent bin: Carbohydrate metabolism > nucleotide sugar biosynthesis > GDP-L-fucose biosynthesis
Child terms with annotated genes: Carbohydrate metabolism > nucleotide sugar biosynthesis > GDP-L-fucose biosynthesis > de novo biosynthesis > GDP-D-mannose 4,6-dehydratase (MUR1) (1); Carbohydrate metabolism > nucleotide sugar biosynthesis > GDP-L-fucose biosynthesis > de novo biosynthesis > GDP-L-fucose synthase (1)
